Benzoate degradation - Paenibacillus polygoni
KEGG pathway ppog00362
Organism: Paenibacillus polygoni (Prokaryotes > Bacteria > Bacilli > Paenibacillus)
Derived from the reference map by orthology, which does not show that the pathway is active here.
Class: Metabolism > Xenobiotics biodegradation and metabolism

Reactions:
  Cyclohexane-1-carboxylate => trans-4-Hydroxycyclohexanecarboxylate. Cyclohexane-1-carboxylate + 2 Reduced ferredoxin + Oxygen + 2 H+ <=> trans-4-Hydroxycyclohexanecarboxylate + 2 Oxidized ferredoxin + H2O (R13327, EC 1.14.15.40). Catalysed by ferredoxin, 2Fe-2S: QPK24_16320.
  Catechol => 2-Hydroxymuconate semialdehyde. Catechol + Oxygen <=> 2-Hydroxymuconate semialdehyde (R00816, EC 1.13.11.2). Catalysed by catechol 2,3-dioxygenase: QPK24_05180.
  4-Hydroxy-2-oxopentanoate => Acetaldehyde + Pyruvate. Acetaldehyde + Pyruvate <=> 4-Hydroxy-2-oxopentanoate (R00750, EC 4.1.3.39). Catalysed by 4-hydroxy 2-oxovalerate aldolase: QPK24_07110.
  3-Oxoadipyl-CoA => Succinyl-CoA + Acetyl-CoA. Succinyl-CoA + Acetyl-CoA <=> CoA + 3-Oxoadipyl-CoA (R00829, EC 2.3.1.16). Catalysed by acetyl-CoA acyltransferase: QPK24_14240.
  3-Hydroxypimeloyl-CoA => 3-Oxopimeloyl-CoA. 3-Hydroxypimeloyl-CoA + NAD+ <=> 3-Oxopimeloyl-CoA + NADH + H+ (R05305, EC 1.1.1.35). Catalysed by 3-hydroxyacyl-CoA dehydrogenase: QPK24_14245.
  3-Oxopimeloyl-CoA => Glutaryl-CoA. 3-Oxopimeloyl-CoA + CoA <=> Glutaryl-CoA + Acetyl-CoA (R05586, EC 2.3.1.16). Catalysed by acetyl-CoA acyltransferase: QPK24_14240.
  (S)-3-Hydroxybutanoyl-CoA => Acetoacetyl-CoA. (S)-3-Hydroxybutanoyl-CoA + NADP+ <=> Acetoacetyl-CoA + NADPH + H+ (R01976, EC 1.1.1.157). Catalysed by 3-hydroxybutyryl-CoA dehydrogenase: QPK24_16040.
  Acetoacetyl-CoA => Acetyl-CoA. 2 Acetyl-CoA <=> CoA + Acetoacetyl-CoA (R00238, EC 2.3.1.16, 2.3.1.9). Catalysed by acetyl-CoA C-acetyltransferase: QPK24_13835; acetyl-CoA acyltransferase: QPK24_14240.
  3-Sulfocatechol => 2-Hydroxymuconate. 3-Sulfocatechol + Oxygen + H2O <=> 2-Hydroxymuconate + Sulfite (R07795, EC 1.13.11.2). Catalysed by catechol 2,3-dioxygenase: QPK24_05180.
